Organism: Cicer arietinum ICC4958
Source: Carietinum_icc4958Cyc enzyme list, placed on PMN pathways by enzyme name (computationally predicted pathway/genome database)

Reactions in order:
1. GDP-α-D-mannose => GDP-4-dehydro-α-D-rhamnose + H2O (EC 4.2.1.47)
   enzyme: GDP-mannose 4,6-dehydratase, encoded by Ca_00067
2. GDP-4-dehydro-α-D-rhamnose => GDP-4-dehydro-6-deoxy-β-L-galactose (EC 5)
   enzyme: GDP-L-fucose synthase, encoded by Ca_05279
3. GDP-4-dehydro-6-deoxy-β-L-galactose + NADPH + H+ => GDP-β-L-fucose + NADP+ (EC 1)
   enzyme: GDP-L-fucose synthase, encoded by Ca_05279

Genes (2): Ca_00067, Ca_05279

The pathway described above is: GDP-L-fucose biosynthesis I (from GDP-D-mannose)

Identifier: PWY-66
Synonyms: GDP-L-fucose biosynthesis I (de novo synthesis)
Pathway class: GDP-sugar Biosynthesis
Linked pathways: GDP-α-D-mannose -> GDP-mannose biosynthesis; GDP-α-D-mannose -> GDP-mannose biosynthesis
Evidence in the reference record: experimental

Summary (from the reference record of this pathway):
General Information: L-Fucose is an important monosaccharide found in a diverse array of organisms. It is a carbohydrate component of bacterial lipopolysaccharides, mammalian and plant glycoproteins (such as the human antigenic glycoproteins or glycolipids of erythrocyte membranes) and various plant cell wall polysaccharides. It is found in xyloglucans and rhamnogalacturonans I and II. Fucosylation is performed by fucosyltransferases which require the activated form GDP-L-fucose (GDP-Fuc) as the donor substrate. The formation of UDP-Fuc occurs via two routes: a) a de novo synthesis route from GDP-D-mannose (this pathway), and b) a salvage pathway leading to the formation of UDP-Fuc from free L-fucose (GDP-L-fucose biosynthesis II (from L-fucose)). Key Notes on the Enzymes: The de novo synthesis of GDP-Fuc from GDP-D-mannose (GDP-Man) comprises three catalytic steps, a 4,6-dehydration, a 3,5-epimerization, and a 4-reduction. The first reaction step is catalyzed by GDP-D-mannose-4,6-dehydratase which involved the formation of the intermediate GDP-4-keto-6-deoxy-D-mannose. In Arabidopsis, the MUR1 encodes a protein which was shown to possess this catalytic activity. In Arabidopsis, E.coli and humans, the second and third reactions steps have been shown to be catalyzed by a single bifunctional polypeptide: GDP-4-keto-6-deoxymannose-3,5-epimerase-4-reductase [PMID 12881408, 9525924, 8910301]. The coexpression of Arabidopsis thaliana MUR1 and GER1 (encoding for GDP-4-keto-6-deoxymannose-3,5-epimerase-4-reductase) genes in yeast cells led to the production of GDP-Fuc from GDP-Man [PMID 12881408].
